# Fatty acid biosynthesis - Natrialbaceae archaeon AArc-T1-2
KEGG pathway nara00061
Organism: Natrialbaceae archaeon AArc-T1-2 (Prokaryotes > Archaea > Methanobacteriota > Natrarchaeobaculum)
Projected from a reference pathway through KEGG orthologs, so not all of it need apply to this organism.
Class: Metabolism > Lipid metabolism

Reactions
  Acetyl-[acyl-carrier protein] + Malonyl-[acyl-carrier protein] => Acetoacetyl-[acp]. Acetyl-[acyl-carrier protein] + Malonyl-[acyl-carrier protein] <=> Acetoacetyl-[acp] + CO2 + Acyl-carrier protein (R04355, EC 2.3.1.179). Catalysed by 3-oxoacyl-[acyl-carrier-protein] synthase II: QQ977_08665.
  Acetoacetyl-[acp] <=> (3R)-3-Hydroxybutanoyl-[acyl-carrier protein]. (3R)-3-Hydroxybutanoyl-[acyl-carrier protein] + NADP+ <=> Acetoacetyl-[acp] + NADPH + H+ (R04533, EC 1.1.1.100). Catalysed by 3-oxoacyl-[acyl-carrier protein] reductase: QQ977_05875, QQ977_06175, QQ977_07165, fabG (QQ977_08680), QQ977_09400, QQ977_09520, QQ977_14300.
  Butyryl-[acp] + Malonyl-[acyl-carrier protein] => 3-Oxohexanoyl-[acp]. Butyryl-[acp] + Malonyl-[acyl-carrier protein] <=> 3-Oxohexanoyl-[acp] + CO2 + Acyl-carrier protein (R04952, EC 2.3.1.179). Catalysed by 3-oxoacyl-[acyl-carrier-protein] synthase II: QQ977_08665.
  3-Oxohexanoyl-[acp] <=> (3R)-3-Hydroxyhexanoyl-[acyl-carrier protein]. (3R)-3-Hydroxyhexanoyl-[acyl-carrier protein] + NADP+ <=> 3-Oxohexanoyl-[acp] + NADPH + H+ (R04953, EC 1.1.1.100). Catalysed by 3-oxoacyl-[acyl-carrier protein] reductase: QQ977_05875, QQ977_06175, QQ977_07165, fabG, QQ977_09400, QQ977_09520, QQ977_14300.
  Hexanoyl-[acp] + Malonyl-[acyl-carrier protein] => 3-Oxooctanoyl-[acp]. Hexanoyl-[acp] + Malonyl-[acyl-carrier protein] <=> 3-Oxooctanoyl-[acp] + CO2 + Acyl-carrier protein (R04957, EC 2.3.1.179). Catalysed by 3-oxoacyl-[acyl-carrier-protein] synthase II: QQ977_08665.
  3-Oxooctanoyl-[acp] <=> (3R)-3-Hydroxyoctanoyl-[acyl-carrier protein]. (3R)-3-Hydroxyoctanoyl-[acyl-carrier protein] + NADP+ <=> 3-Oxooctanoyl-[acp] + NADPH + H+ (R04536, EC 1.1.1.100). Catalysed by 3-oxoacyl-[acyl-carrier protein] reductase: QQ977_05875, QQ977_06175, QQ977_07165, fabG, QQ977_09400, QQ977_09520, QQ977_14300.
  Octanoyl-[acp] + Malonyl-[acyl-carrier protein] => 3-Oxodecanoyl-[acp]. Octanoyl-[acp] + Malonyl-[acyl-carrier protein] <=> 3-Oxodecanoyl-[acp] + CO2 + Acyl-carrier protein (R04960, EC 2.3.1.179). Catalysed by 3-oxoacyl-[acyl-carrier-protein] synthase II: QQ977_08665.
  3-Oxodecanoyl-[acp] <=> (3R)-3-Hydroxydecanoyl-[acyl-carrier protein]. (3R)-3-Hydroxydecanoyl-[acyl-carrier protein] + NADP+ <=> 3-Oxodecanoyl-[acp] + NADPH (R04534, EC 1.1.1.100). Catalysed by 3-oxoacyl-[acyl-carrier protein] reductase: QQ977_05875, QQ977_06175, QQ977_07165, fabG, QQ977_09400, QQ977_09520, QQ977_14300.
  Decanoyl-[acp] + Malonyl-[acyl-carrier protein] => 3-Oxododecanoyl-[acp]. Decanoyl-[acp] + Malonyl-[acyl-carrier protein] <=> 3-Oxododecanoyl-[acp] + CO2 + Acyl-carrier protein (R04963, EC 2.3.1.179). Catalysed by 3-oxoacyl-[acyl-carrier-protein] synthase II: QQ977_08665.
  3-Oxododecanoyl-[acp] <=> (3R)-3-Hydroxydodecanoyl-[acyl-carrier protein]. (3R)-3-Hydroxydodecanoyl-[acyl-carrier protein] + NADP+ <=> 3-Oxododecanoyl-[acp] + NADPH + H+ (R04964, EC 1.1.1.100). Catalysed by 3-oxoacyl-[acyl-carrier protein] reductase: QQ977_05875, QQ977_06175, QQ977_07165, fabG, QQ977_09400, QQ977_09520, QQ977_14300.
  Dodecanoyl-[acyl-carrier protein] + Malonyl-[acyl-carrier protein] => 3-Oxotetradecanoyl-[acp]. Dodecanoyl-[acyl-carrier protein] + Malonyl-[acyl-carrier protein] <=> 3-Oxotetradecanoyl-[acp] + CO2 + Acyl-carrier protein (R04726, EC 2.3.1.179). Catalysed by 3-oxoacyl-[acyl-carrier-protein] synthase II: QQ977_08665.
  3-Oxotetradecanoyl-[acp] <=> (3R)-3-Hydroxytetradecanoyl-[acyl-carrier protein]. (3R)-3-Hydroxytetradecanoyl-[acyl-carrier protein] + NADP+ <=> 3-Oxotetradecanoyl-[acp] + NADPH + H+ (R04566, EC 1.1.1.100). Catalysed by 3-oxoacyl-[acyl-carrier protein] reductase: QQ977_05875, QQ977_06175, QQ977_07165, fabG, QQ977_09400, QQ977_09520, QQ977_14300.
  Tetradecanoyl-[acp] + Malonyl-[acyl-carrier protein] => 3-Oxohexadecanoyl-[acp]. Tetradecanoyl-[acp] + Malonyl-[acyl-carrier protein] <=> 3-Oxohexadecanoyl-[acp] + CO2 + Acyl-carrier protein (R04968, EC 2.3.1.179). Catalysed by 3-oxoacyl-[acyl-carrier-protein] synthase II: QQ977_08665.
  3-Oxohexadecanoyl-[acp] <=> (3R)-3-Hydroxypalmitoyl-[acyl-carrier protein]. (3R)-3-Hydroxypalmitoyl-[acyl-carrier protein] + NADP+ <=> 3-Oxohexadecanoyl-[acp] + NADPH + H+ (R04543, EC 1.1.1.100). Catalysed by 3-oxoacyl-[acyl-carrier protein] reductase: QQ977_05875, QQ977_06175, QQ977_07165, fabG, QQ977_09400, QQ977_09520, QQ977_14300.
  Acetyl-CoA <=> Malonyl-CoA. ATP + Acetyl-CoA + HCO3- <=> ADP + Orthophosphate + Malonyl-CoA (R00742, EC 6.4.1.2). Catalysed by acetyl-CoA/propionyl-CoA/long-chain acyl-CoA carboxylase, biotin carboxylase, biotin carboxyl carrier protein: QQ977_05530, QQ977_11065.
  Malonyl-CoA => Malonyl-[acyl-carrier protein]. Malonyl-CoA + Acyl-carrier protein <=> CoA + Malonyl-[acyl-carrier protein] (R01626, EC 2.3.1.39). Catalysed by [acyl-carrier-protein] S-malonyltransferase: QQ977_08675.
  Hexadecanoic acid => Palmitoyl-CoA. ATP + Hexadecanoic acid + CoA <=> AMP + Palmitoyl-CoA + Diphosphate (R01280, EC 6.2.1.3). Catalysed by long-chain-fatty-acid---CoA ligase: QQ977_07860.
  Acyl-[acyl-carrier protein] + Malonyl-[acyl-carrier protein] => 3-Oxoacyl-[acyl-carrier protein]. Acyl-[acyl-carrier protein] + Malonyl-[acyl-carrier protein] <=> 3-Oxoacyl-[acyl-carrier protein] + CO2 + Acyl-carrier protein (R02768, EC 2.3.1.179). Catalysed by 3-oxoacyl-[acyl-carrier-protein] synthase II: QQ977_08665.
  3-Oxoacyl-[acyl-carrier protein] <=> (3R)-3-Hydroxyacyl-[acyl-carrier protein]. (3R)-3-Hydroxyacyl-[acyl-carrier protein] + NADP+ <=> 3-Oxoacyl-[acyl-carrier protein] + NADPH + H+ (R02767, EC 1.1.1.100). Catalysed by 3-oxoacyl-[acyl-carrier protein] reductase: QQ977_05875, QQ977_06175, QQ977_07165, fabG, QQ977_09400, QQ977_09520, QQ977_14300.
  Hexadecanoyl-[acp] + Malonyl-[acyl-carrier protein] => 3-Oxostearoyl-[acp]. Hexadecanoyl-[acp] + Malonyl-[acyl-carrier protein] <=> 3-Oxostearoyl-[acp] + Acyl-carrier protein + CO2 (R07762, EC 2.3.1.179). Catalysed by 3-oxoacyl-[acyl-carrier-protein] synthase II: QQ977_08665.
  3-Oxostearoyl-[acp] <=> (3R)-3-Hydroxyoctadecanoyl-[acyl-carrier protein]. 3-Oxostearoyl-[acp] + NADPH + H+ <=> (3R)-3-Hydroxyoctadecanoyl-[acyl-carrier protein] + NADP+ (R07763, EC 1.1.1.100). Catalysed by 3-oxoacyl-[acyl-carrier protein] reductase: QQ977_05875, QQ977_06175, QQ977_07165, fabG, QQ977_09400, QQ977_09520, QQ977_14300.
  Long-chain fatty acid => Long-chain acyl-CoA. ATP + Long-chain fatty acid + CoA <=> AMP + Diphosphate + Long-chain acyl-CoA (R00390, EC 6.2.1.3). Catalysed by long-chain-fatty-acid---CoA ligase: QQ977_07860.

Other genes on the map
  QQ977_08660: phosphopantetheine-binding protein [K02078]

Modules complete in this genome
  beta-Oxidation, acyl-CoA synthesis (M00086)
